A KEGG organism pathway
Organism: Actinobacillus porcitonsillarum (Prokaryotes > Bacteria > other Gammaproteobacteria > Actinobacillus)
Projected from a reference pathway through KEGG orthologs, so not all of it need apply to this organism.

[Reaction sequence 1]
1) Pyruvate => (S)-2-Acetolactate. (S)-2-Acetolactate + CO2 <=> 2 Pyruvate (R00226, EC 2.2.1.6). Catalysed by acetolactate synthase I/II/III large subunit: DDU33_04910, DDU33_09040; acetolactate synthase I/III small subunit: DDU33_09045; acetolactate synthase II small subunit: DDU33_04915.
2) (S)-2-Acetolactate <=> 3-Hydroxy-3-methyl-2-oxobutanoic acid (R05071, EC 1.1.1.86). Catalysed by ketol-acid reductoisomerase: DDU33_01675.
3) 3-Hydroxy-3-methyl-2-oxobutanoic acid <=> (R)-2,3-Dihydroxy-3-methylbutanoate. (R)-2,3-Dihydroxy-3-methylbutanoate + NADP+ <=> 3-Hydroxy-3-methyl-2-oxobutanoic acid + NADPH + H+ (R04440, EC 1.1.1.86). Catalysed by ketol-acid reductoisomerase: DDU33_01675.
Alternative to steps 2-3: (S)-2-Acetolactate => (R)-2,3-Dihydroxy-3-methylbutanoate. (R)-2,3-Dihydroxy-3-methylbutanoate + NADP+ <=> (S)-2-Acetolactate + NADPH + H+ (R04439, EC 1.1.1.86). Catalysed by ketol-acid reductoisomerase: DDU33_01675.
4) (R)-2,3-Dihydroxy-3-methylbutanoate => 3-Methyl-2-oxobutanoic acid. (R)-2,3-Dihydroxy-3-methylbutanoate <=> 3-Methyl-2-oxobutanoic acid + H2O (R04441, EC 4.2.1.9). Catalysed by dihydroxy-acid dehydratase: DDU33_10780.
5) 3-Methyl-2-oxobutanoic acid => L-Valine. L-Valine + 2-Oxoglutarate <=> 3-Methyl-2-oxobutanoic acid + L-Glutamate (R01214, EC 2.6.1.42). Catalysed by branched-chain amino acid aminotransferase: DDU33_00535.
6) New starting compound: 2-Oxobutanoate => (S)-2-Aceto-2-hydroxybutanoate. Pyruvate + 2-Oxobutanoate <=> (S)-2-Aceto-2-hydroxybutanoate + CO2 (R08648, EC 2.2.1.6). Catalysed by acetolactate synthase I/II/III large subunit: DDU33_04910, DDU33_09040; acetolactate synthase I/III small subunit: DDU33_09045; acetolactate synthase II small subunit: DDU33_04915.
7) (S)-2-Aceto-2-hydroxybutanoate <=> (R)-3-Hydroxy-3-methyl-2-oxopentanoate (R05069, EC 1.1.1.86). Catalysed by ketol-acid reductoisomerase: DDU33_01675.
8) (R)-3-Hydroxy-3-methyl-2-oxopentanoate <=> (R)-2,3-Dihydroxy-3-methylpentanoate. (R)-2,3-Dihydroxy-3-methylpentanoate + NADP+ <=> (R)-3-Hydroxy-3-methyl-2-oxopentanoate + NADPH + H+ (R05068, EC 1.1.1.86). Catalysed by ketol-acid reductoisomerase: DDU33_01675.
9) (R)-2,3-Dihydroxy-3-methylpentanoate => (S)-3-Methyl-2-oxopentanoic acid. (R)-2,3-Dihydroxy-3-methylpentanoate <=> (S)-3-Methyl-2-oxopentanoic acid + H2O (R05070, EC 4.2.1.9). Catalysed by dihydroxy-acid dehydratase: DDU33_10780.
10) (S)-3-Methyl-2-oxopentanoic acid => L-Isoleucine. L-Isoleucine + 2-Oxoglutarate <=> (S)-3-Methyl-2-oxopentanoic acid + L-Glutamate (R02199, EC 2.6.1.42). Catalysed by branched-chain amino acid aminotransferase: DDU33_00535.

[Reaction sequence 2]
1) 3-Methyl-2-oxobutanoic acid + Acetyl-CoA => alpha-Isopropylmalate. alpha-Isopropylmalate + CoA <=> Acetyl-CoA + 3-Methyl-2-oxobutanoic acid + H2O (R01213, EC 2.3.3.13). Catalysed by 2-isopropylmalate synthase: DDU33_07255.
2) alpha-Isopropylmalate <=> (2R,3S)-3-Isopropylmalate. alpha-Isopropylmalate <=> 2-Isopropylmaleate + H2O (R03968, EC 4.2.1.33). Catalysed by 3-isopropylmalate/(R)-2-methylmalate dehydratase large subunit: leuC (DDU33_00110); 3-isopropylmalate/(R)-2-methylmalate dehydratase small subunit: leuD (DDU33_00105). Then: (2R,3S)-3-Isopropylmalate <=> 2-Isopropylmaleate + H2O (R04001, EC 4.2.1.33). Catalysed by 3-isopropylmalate/(R)-2-methylmalate dehydratase large subunit: leuC; 3-isopropylmalate/(R)-2-methylmalate dehydratase small subunit: leuD.
3) (2R,3S)-3-Isopropylmalate => 4-Methyl-2-oxopentanoate. (2R,3S)-3-Isopropylmalate + NAD+ <=> (2S)-2-Isopropyl-3-oxosuccinate + NADH + H+ (R04426, EC 1.1.1.85). Catalysed by 3-isopropylmalate dehydrogenase: leuB (DDU33_09825). Then: 4-Methyl-2-oxopentanoate + CO2 <=> (2S)-2-Isopropyl-3-oxosuccinate (R01652). Non-enzymatic.

[Reaction sequence 3 (genes listed for only part of it)]
1) Pyruvate => (R)-2-Methylmalate. Reaction R07399. No gene is listed for this step.
2) (R)-2-Methylmalate => 2-Methylmaleate. (R)-2-Methylmalate <=> 2-Methylmaleate + H2O (R03896, EC 4.2.1.35). Catalysed by 3-isopropylmalate/(R)-2-methylmalate dehydratase large subunit: leuC; 3-isopropylmalate/(R)-2-methylmalate dehydratase small subunit: leuD.
3) 2-Methylmaleate => D-erythro-3-Methylmalate. 2-Methylmaleate + H2O <=> D-erythro-3-Methylmalate (R03898, EC 4.2.1.35). Catalysed by 3-isopropylmalate/(R)-2-methylmalate dehydratase large subunit: leuC; 3-isopropylmalate/(R)-2-methylmalate dehydratase small subunit: leuD.
4) D-erythro-3-Methylmalate => 2-Oxobutanoate. 2-Oxobutanoate + CO2 + NADH + H+ <=> D-erythro-3-Methylmalate + NAD+ (R00994, EC 1.1.1.85). Catalysed by 3-isopropylmalate dehydrogenase: leuB.

[Further reactions]
L-Threonine => 2-Oxobutanoate. L-Threonine <=> 2-Oxobutanoate + Ammonia (R00996, EC 4.3.1.19). Catalysed by threonine dehydratase: ilvA (DDU33_04370).
3-Methyl-2-oxobutanoic acid <=> L-Valine. L-Valine + Pyruvate <=> 3-Methyl-2-oxobutanoic acid + L-Alanine (R01215, EC 2.6.1.66). Catalysed by alanine-synthesizing transaminase: DDU33_05835.
L-Leucine <=> 4-Methyl-2-oxopentanoate. L-Leucine + 2-Oxoglutarate <=> 4-Methyl-2-oxopentanoate + L-Glutamate (R01090, EC 2.6.1.42). Catalysed by branched-chain amino acid aminotransferase: DDU33_00535.

The pathway described above: Valine, leucine and isoleucine biosynthesis - Actinobacillus porcitonsillarum
KEGG pathway apor00290
Class: Metabolism > Amino acid metabolism

[Modules complete in this genome]
Valine/isoleucine biosynthesis, pyruvate => valine / 2-oxobutanoate => isoleucine (M00019)
Isoleucine biosynthesis, threonine => 2-oxobutanoate => isoleucine (M00570)
Leucine biosynthesis, 2-oxoisovalerate => 2-oxoisocaproate (M00432)
